MapMan bin: Photosynthesis > photophosphorylation > photosystem II > repair and reassembly cycle > protease (FtsH1/5)
Species: Chenopodium quinoa
Database: MapMan bin assignment (MapMan store resource 546)
Identifier: 1.1.1.4.1
Parent bin: Photosynthesis > photophosphorylation > photosystem II > repair and reassembly cycle

Genes assigned to this bin (2):
- aur62036891-ra
- aur62043386-ra
